One subsystem of AGORA2 Mucispirillum schaedleri ASF457, a genome-scale metabolic model of Mucispirillum schaedleri ASF457, version 2.01: 12 reactions and 11 genes.
Reactions are grouped by the subsystem they have in other AGORA2 strains.

reaction | equation | compartment | EC | gene rule | PMID
5-deoxyadenosine nuclosidase | 5-Deoxyadenosine + H2O => 5-deoxyribose + Adenine | cytoplasm | - | - | -
acetylornithine transaminase | N(2)-acetyl-L-ornithine + 2-Oxoglutarate <=> 2-acetamido-5-oxopentanoate + L-glutamate | cytoplasm | 2.6.1.11 | N508_RS02220 | -
glutamate 5-kinase | ATP + L-glutamate => ADP + L-Glutamate 5-phosphate | cytoplasm | 2.7.2.11 | N508_RS07185 | -
Glutamate-5-semialdehyde dehydrogenase, reversible | L-Glutamate 5-phosphate + H+ + NADPH <=> L-Glutamate 5-semialdehyde + NADP+ + phosphate | cytoplasm | 1.2.1.41 | N508_RS07190 | -
ornithine transacetylase | N(2)-acetyl-L-ornithine + L-glutamate <=> N-acetyl-L-glutamate(2-) + Ornithine | cytoplasm | 2.3.1.35 | N508_RS01620 | -
acetylglutamate kinase | N-acetyl-L-glutamate(2-) + ATP => N-acetyl-L-gamma-glutamyl phosphate(3-) + ADP | cytoplasm | 2.7.2.8 | N508_RS03425 | -
ornithine cyclodeaminase | Ornithine => Ammonium + L-proline | cytoplasm | 4.3.1.12 | N508_RS07170 | -
L-ProlineNADP+ 5-oxidoreductase | NADP+ + L-proline <=> 1-Pyrroline-5-carboxylate + 2 H+ + NADPH | cytoplasm | 1.5.1.2 | N508_RS08105 | -
L-ProlineNAD+ 5-Oxidoreductase | NAD+ + L-proline => 1-Pyrroline-5-carboxylate + 2 H+ + NADH | cytoplasm | 1.5.1.2, 1.5.99.8 | N508_RS08105 | -
L-Erythro-4-Hydroxyglutamate:2-Oxoglutarate Aminotransferase | 2-Oxoglutarate + erythro-4-hydroxy-L-glutamate(1-) => 4-hydroxy-2-oxoglutarate(2-) + L-glutamate | cytoplasm | 2.6.1.1 | N508_RS01995 or N508_RS01340 | -
5-Methylthioadenosine Phosphorylase | 5-Methylthioadenosine + phosphate => 5-Methylthio-5-deoxy-D-ribose 1-phosphate + Adenine | cytoplasm | 2.4.2.28 | N508_RS01475 | -
5-Methylthioribose-1-Phosphate Isomerase | 5-Methylthio-5-deoxy-D-ribose 1-phosphate <=> 5-Methylthio-5-deoxy-D-ribulose 1-phosphate | cytoplasm | 5.3.1.23 | N508_RS08480 | -

Subsystem: Arginine and proline metabolism